CDP-diacylglycerol biosynthesis in Streptococcus pyogenes MGAS315

Class: Phospholipid metabolism. Proteins placed by automatic annotation (unreviewed entries).

Sub-pathway: CDP-diacylglycerol from sn-glycerol 3-phosphate
Step 3 of 3: phosphatidate cytidylyltransferase (EC 2.7.7.41). Genes: cdsA (SpyM3_1690, A0A0H2UWM3)
  a 1,2-diacyl-sn-glycero-3-phosphate + CTP + H(+) = a CDP-1,2-diacyl-sn-glycerol + diphosphate [RHEA:16229]
